Pathway: Nicotinate and nicotinamide metabolism - Flavobacterium keumense
KEGG pathway fke00760
Organism: Flavobacterium keumense (Prokaryotes > Bacteria > Bacteroidota > Flavobacterium)
The steps and any description are KEGG's general ones. This genome's genes are matched to them by orthology.
Only part of this genome's gene assignments is listed here.
Class: Metabolism > Metabolism of cofactors and vitamins

NAD biosynthesis, aspartate => quinolinate => NAD (module M00115, partly present)
Step 1: L-Aspartate => Iminoaspartate. Reaction R00481 or R07410 or R07407.
Step 2: Iminoaspartate => Quinolinate. Reaction R04292.
Step 3: Quinolinate => Nicotinate D-ribonucleotide. Nicotinate D-ribonucleotide + Diphosphate + CO2 <=> Quinolinate + 5-Phospho-alpha-D-ribose 1-diphosphate (R03348, EC 2.4.2.19). Catalysed by nicotinate-nucleotide pyrophosphorylase (carboxylating): nadC (MG292_09105).
Step 4: Nicotinate D-ribonucleotide <=> Deamino-NAD+. ATP + Nicotinate D-ribonucleotide <=> Diphosphate + Deamino-NAD+ (R03005, EC 2.7.7.18). Catalysed by nicotinate-nucleotide adenylyltransferase: MG292_02145.
Step 5: Deamino-NAD+ => NAD+. ATP + Deamino-NAD+ + Ammonia <=> AMP + Diphosphate + NAD+ (R00189, EC 6.3.1.5). Catalysed by NAD+ synthase: nadE (MG292_00935).

Further reactions
* Nicotinate D-ribonucleotide => Nicotinate D-ribonucleoside. Nicotinate D-ribonucleotide + H2O <=> Nicotinate D-ribonucleoside + Orthophosphate (R03346, EC 3.1.3.5). Catalysed by 5'-nucleotidase: MG292_09050.
* Nicotinamide D-ribonucleotide <=> NAD+. ATP + Nicotinamide D-ribonucleotide <=> Diphosphate + NAD+ (R00137, EC 2.7.7.18). Catalysed by nicotinate-nucleotide adenylyltransferase: MG292_02145.
* NAD+ => NADP+. ATP + NAD+ <=> ADP + NADP+ (R00104, EC 2.7.1.23). Catalysed by NAD+ kinase: MG292_01265.
* Nicotinamide D-ribonucleotide => Nicotinamide-beta-riboside. Nicotinamide D-ribonucleotide + H2O <=> Nicotinamide-beta-riboside + Orthophosphate (R02323, EC 3.1.3.5). Catalysed by 5'-nucleotidase: MG292_09050.
